A KEGG organism pathway
Organism: Acaryochloris marina (Prokaryotes > Bacteria > Cyanobacteriota > Acaryochloris)
Derived from the reference map by orthology, which does not show that the pathway is active here.

[Reaction sequence 1]
Step 1: L-Glutamate => L-Glutamyl 5-phosphate. ATP + L-Glutamate <=> ADP + L-Glutamyl 5-phosphate (R00239, EC 2.7.2.11). Catalysed by glutamate 5-kinase: proB (AM1_4676).
Step 2: L-Glutamyl 5-phosphate => L-Glutamate 5-semialdehyde. L-Glutamate 5-semialdehyde + Orthophosphate + NADP+ <=> L-Glutamyl 5-phosphate + NADPH + H+ (R03313, EC 1.2.1.41). Catalysed by glutamate-5-semialdehyde dehydrogenase: AM1_1006, proA (AM1_2014).
Step 3: L-Glutamate 5-semialdehyde <=> (S)-1-Pyrroline-5-carboxylate. L-Glutamate 5-semialdehyde <=> (S)-1-Pyrroline-5-carboxylate + H2O (R03314). Non-enzymatic.
Step 4: (S)-1-Pyrroline-5-carboxylate <=> L-Proline. L-Proline + NADP+ <=> (S)-1-Pyrroline-5-carboxylate + NADPH + H+ (R01251, EC 1.5.1.2). Catalysed by pyrroline-5-carboxylate reductase: proC (AM1_5367).

[Reaction sequence 2]
Step 1: L-Proline => (S)-1-Pyrroline-5-carboxylate. L-Proline + Quinone <=> (S)-1-Pyrroline-5-carboxylate + Hydroquinone (R01253, EC 1.5.5.2). Catalysed by RHH-type transcriptional regulator, proline utilization regulon repressor / proline dehydrogenase / delta 1-pyrroline-5-carboxylate dehydrogenase: putA (AM1_C0178).
Step 2: (S)-1-Pyrroline-5-carboxylate <=> L-Glutamate 5-semialdehyde. L-Glutamate 5-semialdehyde <=> (S)-1-Pyrroline-5-carboxylate + H2O (R03314). Non-enzymatic.
Step 3: L-Glutamate 5-semialdehyde => L-Glutamate. L-Glutamate 5-semialdehyde + NADP+ + H2O <=> L-Glutamate + NADPH + H+ (R13148, EC 1.2.1.88). Catalysed by RHH-type transcriptional regulator, proline utilization regulon repressor / proline dehydrogenase / delta 1-pyrroline-5-carboxylate dehydrogenase: putA.

[Reaction sequence 3 (genes listed for only part of it)]
Step 1: L-Arginine => Agmatine. L-Arginine <=> Agmatine + CO2 (R00566, EC 4.1.1.19). Catalysed by arginine decarboxylase: speA (AM1_1658).
Step 2: Agmatine => Putrescine. Agmatine + H2O <=> Putrescine + Urea (R01157, EC 3.5.3.11). Catalysed by agmatinase: speB (AM1_2833), speB (AM1_3528).
Step 3: New starting compound: S-Adenosyl-L-methionine => S-Adenosylmethioninamine. Reaction R00178. No gene is listed for this step.
Step 4: S-Adenosylmethioninamine + Putrescine => Spermidine. S-Adenosylmethioninamine + Putrescine <=> 5'-Methylthioadenosine + Spermidine (R01920, EC 2.5.1.16). Catalysed by spermidine synthase: speE (AM1_1731), speE (AM1_3527).

[Further reactions]
- N4-Acetylaminobutanal => 4-Acetamidobutanoate. N4-Acetylaminobutanal + NAD+ + H2O <=> 4-Acetamidobutanoate + NADH + H+ (R05050, EC 1.2.1.3). Catalysed by aldehyde dehydrogenase (NAD+): AM1_1336, AM1_3110.
- L-Arginine <=> Guanidinoacetate. L-Arginine + Glycine <=> L-Ornithine + Guanidinoacetate (R00565, EC 2.1.4.1). Catalysed by glycine amidinotransferase: AM1_0523.
- (S)-1-Pyrroline-5-carboxylate <=> L-Proline. L-Proline + NAD+ <=> (S)-1-Pyrroline-5-carboxylate + NADH + H+ (R01248, EC 1.5.1.2). Catalysed by pyrroline-5-carboxylate reductase: proC.
- 4-Guanidinobutanamide => 4-Guanidinobutanoate. 4-Guanidinobutanamide + H2O <=> 4-Guanidinobutanoate + Ammonia (R03180, EC 3.5.1.4). Catalysed by amidase: amiE (AM1_5993).
- 4-Aminobutanoate => 4-Guanidinobutanoate. L-Arginine + 4-Aminobutanoate <=> L-Ornithine + 4-Guanidinobutanoate (R01989, EC 2.1.4.1). Catalysed by glycine amidinotransferase: AM1_0523.
- Agmatine => N-Carbamoylputrescine. Agmatine + H2O <=> N-Carbamoylputrescine + Ammonia (R01416, EC 3.5.3.12). Catalysed by agmatine deiminase: AM1_4201.
- 4-Aminobutyraldehyde => 4-Aminobutanoate. 4-Aminobutyraldehyde + NADP+ + H2O <=> 4-Aminobutanoate + NADPH + H+ (R01986, EC 1.2.1.3). Catalysed by aldehyde dehydrogenase (NAD+): AM1_1336, AM1_3110.
- 4-Aminobutyraldehyde => 4-Aminobutanoate. 4-Aminobutyraldehyde + NAD+ + H2O <=> 4-Aminobutanoate + NADH + H+ (R02549, EC 1.2.1.3). Catalysed by aldehyde dehydrogenase (NAD+): AM1_1336, AM1_3110.
- Creatinine <=> Creatine. Creatinine + H2O <=> Creatine (R01884, EC 3.5.2.10). Catalysed by creatinine amidohydrolase: AM1_3305.
- Creatinine => N-Methylhydantoin. Creatinine + H2O <=> N-Methylhydantoin + Ammonia (R02922, EC 3.5.4.21). Catalysed by cytosine/creatinine deaminase: AM1_0942.
- L-Glutamate 5-semialdehyde => L-Glutamate. L-Glutamate 5-semialdehyde + NAD+ + H2O <=> L-Glutamate + NADH + H+ (R00245, EC 1.2.1.88). Catalysed by RHH-type transcriptional regulator, proline utilization regulon repressor / proline dehydrogenase / delta 1-pyrroline-5-carboxylate dehydrogenase: putA.
- (S)-1-Pyrroline-5-carboxylate => L-Glutamate. (S)-1-Pyrroline-5-carboxylate + NAD+ + 2 H2O <=> L-Glutamate + NADH + H+ (R00707, EC 1.2.1.88). Catalysed by RHH-type transcriptional regulator, proline utilization regulon repressor / proline dehydrogenase / delta 1-pyrroline-5-carboxylate dehydrogenase: putA.
- L-Proline => Hydroxyproline. L-Proline + 2-Oxoglutarate + Oxygen <=> Hydroxyproline + Succinate + CO2 (R01252, EC 1.14.11.2). Catalysed by prolyl 4-hydroxylase: AM1_4806.
- L-1-Pyrroline-3-hydroxy-5-carboxylate => Hydroxyproline. Hydroxyproline + NAD+ <=> L-1-Pyrroline-3-hydroxy-5-carboxylate + NADH + H+ (R03291, EC 1.5.1.2). Catalysed by pyrroline-5-carboxylate reductase: proC.
- L-1-Pyrroline-3-hydroxy-5-carboxylate => Hydroxyproline. Hydroxyproline + NADP+ <=> L-1-Pyrroline-3-hydroxy-5-carboxylate + NADPH + H+ (R03293, EC 1.5.1.2). Catalysed by pyrroline-5-carboxylate reductase: proC.
- L-4-Hydroxyglutamate semialdehyde => L-erythro-4-Hydroxyglutamate. L-erythro-4-Hydroxyglutamate + NADH + H+ <=> L-4-Hydroxyglutamate semialdehyde + NAD+ + H2O (R05051, EC 1.2.1.88). Catalysed by RHH-type transcriptional regulator, proline utilization regulon repressor / proline dehydrogenase / delta 1-pyrroline-5-carboxylate dehydrogenase: putA.
- L-erythro-4-Hydroxyglutamate => (4R)-4-Hydroxy-2-oxoglutarate. L-erythro-4-Hydroxyglutamate + 2-Oxoglutarate <=> (4R)-4-Hydroxy-2-oxoglutarate + L-Glutamate (R05052, EC 2.6.1.1). Catalysed by aspartate aminotransferase: AM1_2621.
- L-1-Pyrroline-3-hydroxy-5-carboxylate => L-erythro-4-Hydroxyglutamate. L-1-Pyrroline-3-hydroxy-5-carboxylate + NAD+ + 2 H2O <=> L-erythro-4-Hydroxyglutamate + NADH + H+ (R04444, EC 1.2.1.88). Catalysed by RHH-type transcriptional regulator, proline utilization regulon repressor / proline dehydrogenase / delta 1-pyrroline-5-carboxylate dehydrogenase: putA.
- L-1-Pyrroline-3-hydroxy-5-carboxylate => L-erythro-4-Hydroxyglutamate. L-1-Pyrroline-3-hydroxy-5-carboxylate + NADP+ + 2 H2O <=> L-erythro-4-Hydroxyglutamate + NADPH + H+ (R04445, EC 1.2.1.88). Catalysed by RHH-type transcriptional regulator, proline utilization regulon repressor / proline dehydrogenase / delta 1-pyrroline-5-carboxylate dehydrogenase: putA.
- Peptide => L-Proline. Peptide + H2O <=> L-Proline + Peptide (R00135, EC 3.4.11.5). Catalysed by proline iminopeptidase: AM1_3595, pip (AM1_5525).

[Compounds on the reference map, across all species]
Peptide; S-Adenosyl-L-methionine; Pyruvate; L-Glutamate; Glyoxylate; L-Arginine; L-Ornithine; Urea; Putrescine; L-Proline; Agmatine; Sarcosine; p-Coumaroyl-CoA; Creatine; Spermidine; 4-Aminobutanoate; Feruloyl-CoA; 5-Aminopentanoate; N-Carbamoylputrescine; L-Aspartate 4-semialdehyde; Nitric oxide; 4-Aminobutyraldehyde; Guanidinoacetate; Spermine; D-Proline; Creatinine; Homocarnosine; 1,3-Diaminopropane; 4-Guanidinobutanoate; N-Carbamoylsarcosine; 5-Amino-2-oxopentanoic acid; S-Adenosylmethioninamine; Hydroxyproline; L-Glutamate 5-semialdehyde; N-Acetyl-L-glutamate 5-semialdehyde; Nopaline; Phosphocreatine; N-Methylhydantoin; 4-Guanidinobutanal; N-Acetylputrescine; 4-Acetamidobutanoate; 4-Guanidinobutanamide; Phosphoguanidinoacetate; L-Glutamyl 5-phosphate; N2-Succinyl-L-arginine; Norspermidine; N2-Succinyl-L-ornithine; 1-Pyrroline-2-carboxylate; 5-Guanidino-2-oxopentanoate; (S)-1-Pyrroline-5-carboxylate; Octopine; L-1-Pyrroline-3-hydroxy-5-carboxylate; trans-3-Hydroxy-L-proline; N-Succinyl-L-glutamate; N-Succinyl-L-glutamate 5-semialdehyde; N(omega)-Hydroxyarginine; N4-Acetylaminobutanal; L-4-Hydroxyglutamate semialdehyde; L-Arginine phosphate; (4R)-4-Hydroxy-2-oxoglutarate; L-erythro-4-Hydroxyglutamate; Feruloylputrescine; gamma-L-Glutamylputrescine; gamma-Glutamyl-gamma-aminobutyraldehyde; 4-(L-gamma-Glutamylamino)butanoate; Carboxyspermidine; Carboxynorspermidine; p-Coumaroylputrescine; cis-3-Hydroxy-L-proline; N1-(3-Aminopropyl)agmatine; N1-[(S)-3-amino-3-carboxypropyl]agmatine

Name of this pathway: Arginine and proline metabolism - Acaryochloris marina
KEGG pathway amr00330
Class: Metabolism > Amino acid metabolism

[Modules complete in this genome]
- Proline biosynthesis, glutamate => proline (M00015)
- Proline degradation, proline => glutamate (M00970)

[Related pathways]
- Citrate cycle (TCA cycle); Arginine biosynthesis; Alanine, aspartate and glutamate metabolism; Glycine, serine and threonine metabolism; Cysteine and methionine metabolism; Lysine degradation; beta-Alanine metabolism; D-Amino acid metabolism; Glutathione metabolism; Glyoxylate and dicarboxylate metabolism; Butanoate metabolism; Pantothenate and CoA biosynthesis
